(R,R)-butane-2,3-diol biosynthesis in Kaistia hirudinis

Class: Polyol metabolism. Proteins placed by automatic annotation (unreviewed entries).

Sub-pathway: (R,R)-butane-2,3-diol from pyruvate
Step 2 of 3: acetolactate decarboxylase (EC 4.1.1.5). Genes: GGR25_001484 (A0A840APL5)
  (2S)-2-acetolactate + H(+) = (R)-acetoin + CO2 [RHEA:21580]
